Protein homeostasis > proteolysis > serine-type peptidase activities > S8-class protease (subtilisin) families > protease (SBT5)
Oryza sativa ssp. japonica, MapMan bin assignment (PLAZA 5.0)

Identifier: 19.4.2.1.5
Parent bin: Protein homeostasis > proteolysis > serine-type peptidase activities > S8-class protease (subtilisin) families

Genes assigned to this bin (4):
- LOC4328633 (subtilisin-like protease SBT5.3)
- LOC107276376 (subtilisin-like protease SBT5.3)
- LOC9266864 (subtilisin-like protease SBT5.3)
- LOC107276296 (CO(2)-response secreted protease)
